Organism: Halorientalis IM1011, genome GCF_001989615.1 (Euryarchaeota); 2 of 8 orthologous groups of one pathway present.

- SNZ1, Pyridoxal 5'-phosphate synthase subunit PdxS (COG0214; EC 4.3.3.6): BV210_RS13585 (WP_077207169.1, 302 aa)
  aldehydo-D-ribose 5-phosphate + D-glyceraldehyde 3-phosphate + L-glutamine = pyridoxal 5'-phosphate + L-glutamate + phosphate + 3 H2O + H(+)
- SNZ2, Pyridoxal 5'-phosphate synthase subunit PdxT (glutamine amidotransferase) (COG0311; EC 4.3.3.6): BV210_RS10690 (WP_077206655.1, 194 aa)
  aldehydo-D-ribose 5-phosphate + D-glyceraldehyde 3-phosphate + L-glutamine = pyridoxal 5'-phosphate + L-glutamate + phosphate + 3 H2O + H(+)
Not found in this genome: PdxB (COG1052), dxs (COG1154), pdxA (COG1995), pdxJ (COG0854), pdxK (COG2240), pdxH (COG0259)

Pathway or system: Pyridoxal phosphate biosynthesis.
